Organism: Spirodela polyrhiza
Source: MapMan bin assignment (PLAZA 5.0)

Genes assigned to this bin (1):
- Spipo28G0011600

MapMan bin: Lipid metabolism > glycerolipid biosynthesis > phosphatidylcholine > phosphotidyl-base N-methyltransferase
Identifier: 5.2.5.2
Parent bin: Lipid metabolism > glycerolipid biosynthesis > phosphatidylcholine
